Organism: Scophthalmus maximus. Proteins placed by automatic annotation (unreviewed entries).

Member: 4-hydroxybenzoate polyprenyltransferase (EC 2.5.1.39). Genes: SMAX5B_002681 (A0A2U9BYQ8)
  menadiol + (2E,6E,10E)-geranylgeranyl diphosphate = menaquinol-4 + diphosphate [RHEA:74083]
  all-trans-decaprenyl diphosphate + 4-hydroxybenzoate = 4-hydroxy-3-(all-trans-decaprenyl)benzoate + diphosphate [RHEA:44564]

Pathway: menaquinone biosynthesis (quinol/quinone metabolism) in Scophthalmus maximus.
